Organism: Deinococcus radiodurans R1 ATCC 13939 DSM 20539, genome GCF_000008565.1 (Deinococcota); 11 of 16 orthologous groups of one pathway present.

- RsmA, 16S rRNA A1518 and A1519 N6-dimethyltransferase RsmA/KsgA/DIM1 (COG0030; EC 2.1.1.182): DR_RS07810 (WP_051618805.1, 292 aa)
  adenosine(1518)/adenosine(1519) in 16S rRNA + 4 S-adenosyl-L-methionine = N(6)-dimethyladenosine(1518)/N(6)-dimethyladenosine(1519) in 16S rRNA + 4 S-adenosyl-L-homocysteine + 4 H(+)
- RsmB, 16S rRNA C967 or C1407 C5-methylase, RsmB/RsmF family (COG0144; EC 2.1.1.176): DR_RS11115 (WP_027479925.1, 416 aa)
  cytidine(967) in 16S rRNA + S-adenosyl-L-methionine = 5-methylcytidine(967) in 16S rRNA + S-adenosyl-L-homocysteine + H(+)
- RsmC, 16S rRNA G1207 or 23S rRNA G1835 methylase RsmC/RlmG (COG2813; EC 2.1.1.172;EC 2.1.1.174): DR_RS04720 (WP_010887559.1, 298 aa)
  guanosine(1207) in 16S rRNA + S-adenosyl-L-methionine = N(2)-methylguanosine(1207) in 16S rRNA + S-adenosyl-L-homocysteine + H(+); guanosine(1835) in 23S rRNA + S-adenosyl-L-methionine = N(2)-methylguanosine(1835) in 23S rRNA + S-adenosyl-L-homocysteine + H(+)
- RsmD, 16S rRNA G966 N2-methylase RsmD (COG0742; EC 2.1.1.171): DR_RS03350 (WP_027479504.1, 183 aa)
  guanosine(966) in 16S rRNA + S-adenosyl-L-methionine = N(2)-methylguanosine(966) in 16S rRNA + S-adenosyl-L-homocysteine + H(+)
- RsmE, 16S rRNA U1498 N3-methylase RsmE (COG1385; EC 2.1.1.193): DR_RS07780 (WP_027480216.1, 231 aa)
  uridine(1498) in 16S rRNA + S-adenosyl-L-methionine = N(3)-methyluridine(1498) in 16S rRNA + S-adenosyl-L-homocysteine + H(+)
- RsmG, 16S rRNA G527 N7-methylase RsmG (COG0357; EC 2.1.1.170): DR_RS00070 (WP_010886662.1, 253 aa)
  guanosine(527) in 16S rRNA + S-adenosyl-L-methionine = N(7)-methylguanosine(527) in 16S rRNA + S-adenosyl-L-homocysteine
- RmsH, 16S rRNA C1402 N4-methylase RsmH (COG0275; EC 2.1.1.199): DR_RS09555 (WP_010888501.1, 312 aa)
  cytidine(1402) in 16S rRNA + S-adenosyl-L-methionine = N(4)-methylcytidine(1402) in 16S rRNA + S-adenosyl-L-homocysteine + H(+)
- RsmI, 16S rRNA C1402 (ribose-2'-O) methylase RsmI (COG0313; EC 2.1.1.198): DR_RS03305 (WP_010887281.1, 319 aa)
  cytidine(1402) in 16S rRNA + S-adenosyl-L-methionine = 2'-O-methylcytidine(1402) in 16S rRNA + S-adenosyl-L-homocysteine + H(+)
- RimM, 16S rRNA maturation factor RimM (COG0806): DR_RS10295 (WP_010888643.1, 188 aa)
- RsuA, 16S rRNA U516 or 23S rRNA U2605 pseudouridylate synthase RsuA (COG1187; EC 5.4.99.19): DR_RS04630 (WP_010887541.1, 257 aa)
  uridine(516) in 16S rRNA = pseudouridine(516) in 16S rRNA
- YbeY, 16S rRNA maturation RNase YbeY (COG0319): DR_RS10730 (WP_027479950.1, 155 aa)
Not found in this genome: IMP4 (COG2136), Nop10 (COG2260), Tsr3 (COG2042), GAR1 (COG3277), RlmE (COG0293)

Pathway or system: 16S rRNA modification.
